Organism: Duffyella gerundensis. Proteins placed by automatic annotation (unreviewed entries).

Member: 2-dehydro-3-deoxy-phosphogluconate aldolase (EC 4.1.2.14). Genes: eda (EM595_2123, A0A0U5L5L4)
  2-dehydro-3-deoxy-6-phospho-D-gluconate = D-glyceraldehyde 3-phosphate + pyruvate [RHEA:17089]

Pathway: glyoxylate and dicarboxylate metabolism (carbohydrate metabolism) in Duffyella gerundensis.
